Organism: Echinococcus granulosus. Proteins placed by automatic annotation (unreviewed entries).

Sub-pathway: AMP from IMP
Step 1 of 2: adenylosuccinate synthase (EC 6.3.4.4). Genes: EGR_03221 (W6ULN3)
  IMP + L-aspartate + GTP = N(6)-(1,2-dicarboxyethyl)-AMP + GDP + phosphate + 2 H(+) [RHEA:15753]
Step 2 of 2: adenylosuccinate lyase (EC 4.3.2.2). Genes: EGR_08614 (W6U855)
  N(6)-(1,2-dicarboxyethyl)-AMP = fumarate + AMP [RHEA:16853]
  (2S)-2-[5-amino-1-(5-phospho-beta-D-ribosyl)imidazole-4-carboxamido]succinate = 5-amino-1-(5-phospho-beta-D-ribosyl)imidazole-4-carboxamide + fumarate [RHEA:23920]

Pathway: AMP biosynthesis via de novo pathway (purine metabolism) in Echinococcus granulosus.
